FAD biosynthesis in Dialister succinatiphilus YIT 11850

Class: Cofactor biosynthesis. Proteins placed by automatic annotation (unreviewed entries).

Sub-pathway: FAD from FMN
Step 1 of 1: FAD synthase (EC 2.7.7.2); riboflavin kinase (EC 2.7.1.26). Genes: HMPREF9453_01634 (H1D1Z6)
  FMN + ATP + H(+) = FAD + diphosphate [RHEA:17237]
  riboflavin + ATP = FMN + ADP + H(+) [RHEA:14357]
